One subsystem of EMBL GEMs Geodermatophilus telluris DSM 45421, a genome-scale metabolic model of Geodermatophilus telluris DSM 45421: 10 reactions and 15 genes.
The model file names no subsystems; reactions are grouped by the subsystem or pathway that their identifiers have in BiGG, VMH, KEGG or MetaCyc, so a group may be only a fragment of its pathway.

- Acetate + ATP <-> Acetyl phosphate + ADP in the cytosol. Acetate kinase (EC 2.7.2.15), encoded by WP_091367678.1.
- Acetyl-CoA + Phosphate <-> Acetyl phosphate + CoA in the cytosol. Phosphotransacetylase (EC 2.3.1.8), encoded by WP_091367676.1.
- Acetate + ATP + CoA -> Acetyl-CoA + AMP + Diphosphate in the cytosol. Acetyl-CoA synthetase (EC 6.2.1.1), encoded by WP_091363481.1 or WP_091364469.1.
- FAD + L-Malate -> FADH2 + Oxaloacetate in the cytosol. (S)-Malate:(acceptor) oxidoreductase (EC 1.1.5.4), encoded by WP_091367195.1.
- Reduced glutathione + D-Lactaldehyde + NAD+ <-> H+ + (R)-S-Lactoylglutathione + NADH in the cytosol. D-Lactaldehyde NAD+ oxidoreductase (glutathione-formylating), encoded by WP_091363208.1 or WP_091363605.1 or WP_091364905.1.
- L-Lactate + 2 Ferricytochrome c -> Pyruvate + 2 Ferrocytochrome c C42H53FeN8O6S2 in the cytosol. L LACD, encoded by WP_091369073.1.
- CoA + H+ + Pyruvate + Flavodoxin (oxidized) - obsolete -> Acetyl-CoA + CO2 + Flavodoxin (reduced) - obsolete in the cytosol. Pyruvate flavodoxin oxidoreductase (EC 1.2.7.-, 1.2.7.1), encoded by WP_091363467.1 and WP_091366476.1.
- H+ + Pyruvate -> Acetaldehyde + CO2 in the cytosol. Pyruvate decarboxylase (EC 4.1.1.1), encoded by WP_091363954.1.
- Acetaldehyde + H+ + NADH -> Ethanol + NAD+ in the cytosol. Alcohol dehydrogenase  reverse rxn  acetaldehyde   ethanol (EC 1.1.1.71), encoded by WP_091367671.1.
- Ethanol + NAD+ <-> Acetaldehyde + H+ + NADH in the cytosol. Alcohol dehydrogenase (ethanol) (EC 1.1.1.71), encoded by WP_091363589.1 or WP_091363605.1 or WP_091363986.1 or WP_091367671.1.

Genes: WP_091367678.1, WP_091363481.1, WP_091364469.1, WP_091367671.1, WP_091363589.1, WP_091363605.1, WP_091363986.1, WP_091367195.1, WP_091363208.1, WP_091364905.1, WP_091369073.1, WP_091363467.1, WP_091366476.1, WP_091367676.1, WP_091363954.1

Subsystem: Pyruvate metabolism